Organism: Cajanus cajan

Inferred computationally, by protein orthology, from the curated rice pathway; names of forms and residue numbers follow that pathway's proteins.

Steps:

Step 1: Transcription of OsETR2
Outputs: Homologues of OsETR2
Takes place in: nucleoplasm
Positive regulators: Homologues of OsERF1
Where:
  Homologues of OsETR2 = any of C.cajan_02781, C.cajan_22542, C.cajan_10804, C.cajan_07004
  Homologues of OsERF1 = any of C.cajan_43271, C.cajan_01661

Genes (6): C.cajan_01661, C.cajan_02781, C.cajan_07004, C.cajan_10804, C.cajan_22542, C.cajan_43271

Name of the pathway: Ethylene mediated signaling
Plant Reactome R-CCA-5225756; GO: ethylene-activated signaling pathway (GO:0009873)

Part of: Ethylene biosynthesis and signaling